One subsystem of EMBL GEMs Dethiobacter alkaliphilus AHT 1, a genome-scale metabolic model of Dethiobacter alkaliphilus AHT 1: 10 reactions and 4 genes.
The model file names no subsystems; reactions are grouped by the subsystem or pathway that their identifiers have in BiGG, VMH, KEGG or MetaCyc, so a group may be only a fragment of its pathway.

reaction | equation | compartment | EC | gene rule | PMID
Murein D,D-endopeptidase (murein4px4px4p) (periplasm) | H2O + Three disacharide linked murein units (tetrapeptide crosslinked tetrapeptide (A2pm->D-ala) & tetrapeptide corsslinked tetrapeptide (A2pm->D-ala)) (middle of chain) → Three disacharide linked murein units (tetrapeptide crosslinked tetrapeptide (A2pm->D-ala), one uncrosslinked tetrapaptide) (middle of chain) | periplasm | - | - | -
Murein lytic transglycosylase (murein4px4p4p) (periplasm) | Three disacharide linked murein units (tetrapeptide crosslinked tetrapeptide (A2pm->D-ala), one uncrosslinked tetrapaptide) (middle of chain) → N-Acetyl-D-glucosamine(anhydrous)N-Acetylmuramyl-tetrapeptide + Two disacharide linked murein units, tetrapeptide corsslinked tetrapeptide (A2pm->D-ala) (middle of chain) | periplasm | - | WP_008517508.1 | -
N-Acetyl-D-glucosamine(anhydrous)N-Acetylmuramyl-tetrapeptide L,D-carboxypeptidase (periplasmic) | N-Acetyl-D-glucosamine(anhydrous)N-Acetylmuramyl-tetrapeptide + H2O → D-Alanine + N-Acetyl-D-glucosamine(anhydrous)N-Acetylmuramyl-tripeptide | periplasm | - | - | -
N-Acetyl-D-glucosamine(anhydrous)N-Acetylmuramyl-tripeptide amidase (periplasm) | N-Acetyl-D-glucosamine(anhydrous)N-Acetylmuramyl-tripeptide + H2O → L-alanine-D-glutamate-meso-2,6-diaminoheptanedioate + N-Acetyl-D-glucosamine(anhydrous)N-Acetylmuramic acid | periplasm | - | - | -
Murein D,D-endopeptidase (murein4px4p) (periplasm) | H2O + Two disacharide linked murein units, tetrapeptide corsslinked tetrapeptide (A2pm->D-ala) (middle of chain) → Two linked disacharide tetrapeptide murein units (uncrosslinked, middle of chain) | periplasm | - | - | -
Murein lytic transglycosylase (murein4p4p) (periplasm) | Two linked disacharide tetrapeptide murein units (uncrosslinked, middle of chain) → 2 N-Acetyl-D-glucosamine(anhydrous)N-Acetylmuramyl-tetrapeptide | periplasm | - | WP_008517508.1 | -
Murein L,D-endopeptidase (murein3px3p) (periplasm) | H2O + Two disacharide linked murein units, tripeptide crosslinked tripeptide (A2pm->A2pm) (middle of chain) → Two linked disacharide tripeptide murein units (uncrosslinked, middle of chain) | periplasm | - | WP_008516618.1 or WP_008517397.1 or WP_083798669.1 | -
Murein lytic transglycosylase (murein3p3p) (periplasm) | Two linked disacharide tripeptide murein units (uncrosslinked, middle of chain) → 2 N-Acetyl-D-glucosamine(anhydrous)N-Acetylmuramyl-tripeptide | periplasm | - | WP_008517508.1 | -
Murein L,D-endopeptidase (murein5px3p) (periplasm) | H2O + Two disacharide linked murein units, pentapeptide corsslinked tripeptide (A2pm->A2pm) (middle of chain) → Two linked disacharide pentapeptide and tripeptide murein units (uncrosslinked, middle of chain) | periplasm | - | WP_008516618.1 or WP_008517397.1 or WP_083798669.1 | -
Murein lytic transglycosylase (murein4p3p) (periplasm) | Two linked disacharide tetrapeptide and tripeptide murein units (uncrosslinked, middle of chain) → N-Acetyl-D-glucosamine(anhydrous)N-Acetylmuramyl-tripeptide + N-Acetyl-D-glucosamine(anhydrous)N-Acetylmuramyl-tetrapeptide | periplasm | - | WP_008517508.1 | -

Subsystem: Murein Recycling